A KEGG organism pathway
Organism: Mycoplasmoides gallisepticum CA06_2006.052-5-2P (Prokaryotes > Bacteria > Mycoplasmatota > Mycoplasmoides)
Derived from the reference map by orthology, which does not show that the pathway is active here.

Genes:
- trnM (HFMG06CAA_trna09): tRNA-Met [K14230]
- trnM (HFMG06CAA_trna10): tRNA-Met [K14230]
- trnM (HFMG06CAA_trna12): tRNA-Met [K14230]
- dnaK (HFMG06CAA_4242): chaperone protein dnaK (Heat shock protein 70) [K04043]
- groEL (HFMG06CAA_3699): 60 kDa chaperonin Cpn60 [K04077; EC 5.6.1.7]

This pathway is Integrated stress response (ISR) signaling pathway - Mycoplasmoides gallisepticum CA06_2006.052-5-2P.
KEGG pathway mgac04156
Class: Cellular Processes > Cell growth and death
